Cyanoamino acid metabolism - Entomomonas sp. E2T0
KEGG pathway ento00460
Organism: Entomomonas sp. E2T0 (Prokaryotes > Bacteria > other Gammaproteobacteria > Entomomonas)
Genes are placed on KEGG's reference pathway by orthology. The organism may not use every step.
Only part of this genome's gene assignments is listed here.
Class: Metabolism > Metabolism of other amino acids

## Reactions
  3-Cyano-L-alanine => gamma-Glutamyl-beta-cyanoalanine. 3-Cyano-L-alanine + L-Glutamate <=> gamma-Glutamyl-beta-cyanoalanine + H2O (R03970, EC 2.3.2.2). Catalysed by gamma-glutamyltranspeptidase / glutathione hydrolase: ggt (MTZ49_10085).
  3-Aminopropiononitrile => gamma-Glutamyl-beta-aminopropiononitrile. 3-Aminopropiononitrile + L-Glutamate <=> gamma-Glutamyl-beta-aminopropiononitrile + H2O (R03971, EC 2.3.2.2). Catalysed by gamma-glutamyltranspeptidase / glutathione hydrolase: ggt.
